AMP biosynthesis via de novo pathway in Pseudoduganella aquatica

Class: Purine metabolism. Proteins placed by automatic annotation (unreviewed entries).

Sub-pathway: AMP from IMP
Step 1 of 2: adenylosuccinate synthase (EC 6.3.4.4). Genes: purA (GTP77_26465, A0A7X4KQF4)
  IMP + L-aspartate + GTP = N(6)-(1,2-dicarboxyethyl)-AMP + GDP + phosphate + 2 H(+) [RHEA:15753]
Step 2 of 2: adenylosuccinate lyase (EC 4.3.2.2). Genes: purB (GTP77_04715, A0A7X4H9A7)
  (2S)-2-[5-amino-1-(5-phospho-beta-D-ribosyl)imidazole-4-carboxamido]succinate = 5-amino-1-(5-phospho-beta-D-ribosyl)imidazole-4-carboxamide + fumarate [RHEA:23920]
  N(6)-(1,2-dicarboxyethyl)-AMP = fumarate + AMP [RHEA:16853]
